Regulon: Pbr017564.1 targets
Species: Pyrus bretschneideri
Database: PlantRegMap
Method: promoter scan with the factor's binding motif, no further support

Genes with the motif in their promoter (58):
Pbr006275.1, Pbr035640.1, Pbr008858.1, Pbr010639.2, Pbr028502.1, Pbr022022.1, Pbr009369.1, Pbr022418.1, Pbr021033.1, Pbr042907.1, Pbr027785.1, Pbr004510.2, Pbr015587.1, Pbr034162.1, Pbr007667.1, Pbr007903.1, Pbr024961.1, Pbr019373.1, Pbr019372.1, Pbr007353.1, Pbr025238.1, Pbr000223.1, Pbr016897.1, Pbr010315.1, Pbr015159.1,
Pbr015902.1, Pbr015462.1, Pbr000329.1, Pbr023335.1, Pbr007597.1, Pbr035477.1, Pbr009433.1, Pbr033705.1, Pbr019690.1, Pbr013751.1, Pbr028469.1, Pbr034920.1, Pbr009049.1, Pbr019305.1, Pbr019181.1, Pbr003360.2, Pbr032377.1, Pbr017366.1, Pbr017644.1, Pbr012083.2, Pbr008228.1, Pbr006557.1, Pbr035478.1, Pbr029168.1, Pbr036921.1,
Pbr025824.1, Pbr020520.1, Pbr035583.1, Pbr009294.1, Pbr002391.1, Pbr022875.1, Pbr042503.1, Pbr007226.1
